Vesicle trafficking > Golgi-ER retrograde trafficking > Coat protein I (COPI) coatomer machinery > coat protein complex > cargo adaptor F-subcomplex > subunit gamma
Asparagus officinalis, MapMan bin assignment (PLAZA 5.0)

Identifier: 22.2.1.1.4.2
Parent bin: Vesicle trafficking > Golgi-ER retrograde trafficking > Coat protein I (COPI) coatomer machinery > coat protein complex > cargo adaptor F-subcomplex

Genes assigned to this bin (2):
- evm.TU.AsparagusV1_03.680.V1.1
- evm.TU.AsparagusV1_07.3158.V1.1
